transsulfuration pathway of homocysteine metabolism
Rattus rattus, Rat Genome Database Pathway Ontology annotations

The transulfuration pathway is one of the two routes of homocysteine metabolism. It allows for the transfer of sulfur from methionine to cysteine. 70% of cysteine is then converted to glutathione and the remainder ends up as either taurine or pyruvate and sulfate.

Identifier: PW:0000400
Parent terms: part of homocysteine metabolic pathway
Evidence codes: ISO sequence orthology

Genes annotated directly (4):
- Cbs (cystathionine beta-synthase): ISO from SMPDB; ISO PMID:20162368
- Cth (cystathionine gamma-lyase): ISO from SMPDB; ISO PMID:20162368
- Csad (cysteine sulfinic acid decarboxylase): ISO PMID:20162368
- Cdo1 (cysteine dioxygenase type 1): ISO PMID:20162368
